Entner-Doudoroff pathway in Escherichia coli S88

Class: Carbohydrate metabolism. Proteins placed by automatic annotation (unreviewed entries).

Member: phosphogluconate dehydratase (EC 4.2.1.12). Genes: edd (ECS88_1907, B7MBQ9)
  6-phospho-D-gluconate = 2-dehydro-3-deoxy-6-phospho-D-gluconate + H2O [RHEA:17277]
